A KEGG organism pathway
Organism: Cruoricaptor ignavus (Prokaryotes > Bacteria > Bacteroidota > Cruoricaptor)
Derived from the reference map by orthology, which does not show that the pathway is active here.
Only part of this genome's gene assignments is listed here.

## Reaction sequence 1
Step 1: 2-Oxoglutarate + Enzyme N6-(lipoyl)lysine => [Dihydrolipoyllysine-residue succinyltransferase] S-succinyldihydrolipoyllysine. 2-Oxoglutarate + Thiamin diphosphate <=> 3-Carboxy-1-hydroxypropyl-ThPP + CO2 (R00621, EC 1.2.4.2). Catalysed by 2-oxoglutarate dehydrogenase E1 component: IMZ16_00300. Then: 3-Carboxy-1-hydroxypropyl-ThPP + Enzyme N6-(lipoyl)lysine <=> [Dihydrolipoyllysine-residue succinyltransferase] S-succinyldihydrolipoyllysine + Thiamin diphosphate (R03316, EC 1.2.4.2). Catalysed by 2-oxoglutarate dehydrogenase E1 component: IMZ16_00300. Alternatively: 2-Oxoglutarate + Enzyme N6-(lipoyl)lysine <=> [Dihydrolipoyllysine-residue succinyltransferase] S-succinyldihydrolipoyllysine + CO2 (R01700, EC 1.2.4.2). Catalysed by 2-oxoglutarate dehydrogenase E1 component: IMZ16_00300.
Step 2: [Dihydrolipoyllysine-residue succinyltransferase] S-succinyldihydrolipoyllysine <=> Succinyl-CoA + Enzyme N6-(dihydrolipoyl)lysine. Succinyl-CoA + Enzyme N6-(dihydrolipoyl)lysine <=> CoA + [Dihydrolipoyllysine-residue succinyltransferase] S-succinyldihydrolipoyllysine (R02570, EC 2.3.1.61). Catalysed by 2-oxoglutarate dehydrogenase E2 component (dihydrolipoamide succinyltransferase): odhB (IMZ16_00305), IMZ16_02040.
Step 3: Enzyme N6-(dihydrolipoyl)lysine <=> Enzyme N6-(lipoyl)lysine. Enzyme N6-(dihydrolipoyl)lysine + NAD+ <=> Enzyme N6-(lipoyl)lysine + NADH + H+ (R07618, EC 1.8.1.4). Catalysed by dihydrolipoyl dehydrogenase: lpdA (IMZ16_01315), lpdA (IMZ16_02495).
Step 4: Succinyl-CoA <=> Succinate. ATP + Succinate + CoA <=> ADP + Orthophosphate + Succinyl-CoA (R00405, EC 6.2.1.5). Catalysed by succinyl-CoA synthetase alpha subunit: sucD (IMZ16_08530); succinyl-CoA synthetase beta subunit: sucC (IMZ16_03215).
Step 5: Succinate <=> Fumarate. Quinone + Succinate <=> Hydroquinone + Fumarate (R02164, EC 1.3.5.1). Catalysed by succinate dehydrogenase flavoprotein subunit: IMZ16_04890; succinate dehydrogenase iron-sulfur subunit: IMZ16_04885.
Step 6: Fumarate <=> (S)-Malate. (S)-Malate <=> Fumarate + H2O (R01082, EC 4.2.1.2). Catalysed by fumarate hydratase, class II: fumC (IMZ16_05935).
Step 7: (S)-Malate => Oxaloacetate. (S)-Malate + NAD+ <=> Oxaloacetate + NADH + H+ (R00342, EC 1.1.1.37). Catalysed by malate dehydrogenase: IMZ16_02300. Alternatively: (S)-Malate + Quinone <=> Oxaloacetate + Hydroquinone (R00361, EC 1.1.5.4). Catalysed by malate dehydrogenase (quinone): mqo (IMZ16_08335).

## Reaction sequence 2
Step 1: Oxaloacetate + Acetyl-CoA <=> Citrate. Citrate + CoA <=> Acetyl-CoA + H2O + Oxaloacetate (R00351, EC 2.3.3.1). Catalysed by citrate synthase: IMZ16_05155.
Step 2: Citrate <=> Isocitrate. Citrate <=> cis-Aconitate + H2O (R01325, EC 4.2.1.3). Catalysed by aconitate hydratase: IMZ16_05750. Then: Isocitrate <=> cis-Aconitate + H2O (R01900, EC 4.2.1.3). Catalysed by aconitate hydratase: IMZ16_05750. Alternatively: Citrate <=> Isocitrate (R01324, EC 4.2.1.3). Catalysed by aconitate hydratase: IMZ16_05750.
Step 3: Isocitrate => 2-Oxoglutarate. Isocitrate + NADP+ <=> Oxalosuccinate + NADPH + H+ (R01899, EC 1.1.1.42). Catalysed by isocitrate dehydrogenase: IMZ16_01460. Then: Oxalosuccinate <=> 2-Oxoglutarate + CO2 (R00268, EC 1.1.1.42). Catalysed by isocitrate dehydrogenase: IMZ16_01460. Alternatively: Isocitrate + NADP+ <=> 2-Oxoglutarate + CO2 + NADPH + H+ (R00267, EC 1.1.1.42). Catalysed by isocitrate dehydrogenase: IMZ16_01460.

## Reaction sequence 3
Step 1: Pyruvate + Thiamin diphosphate => 2-(alpha-Hydroxyethyl)thiamine diphosphate. Pyruvate + Thiamin diphosphate <=> 2-(alpha-Hydroxyethyl)thiamine diphosphate + CO2 (R00014, EC 1.2.4.1). Catalysed by pyruvate dehydrogenase E1 component subunit alpha: pdhA (IMZ16_00785); pyruvate dehydrogenase E1 component subunit beta: IMZ16_08875.
Step 2: 2-(alpha-Hydroxyethyl)thiamine diphosphate + Enzyme N6-(lipoyl)lysine <=> [Dihydrolipoyllysine-residue acetyltransferase] S-acetyldihydrolipoyllysine + Thiamin diphosphate (R03270, EC 1.2.4.1). Catalysed by pyruvate dehydrogenase E1 component subunit alpha: pdhA; pyruvate dehydrogenase E1 component subunit beta: IMZ16_08875.
Step 3: [Dihydrolipoyllysine-residue acetyltransferase] S-acetyldihydrolipoyllysine <=> Acetyl-CoA + Enzyme N6-(dihydrolipoyl)lysine. Acetyl-CoA + Enzyme N6-(dihydrolipoyl)lysine <=> CoA + [Dihydrolipoyllysine-residue acetyltransferase] S-acetyldihydrolipoyllysine (R02569, EC 2.3.1.12). Catalysed by pyruvate dehydrogenase E2 component (dihydrolipoyllysine-residue acetyltransferase): IMZ16_00790.
Alternative to steps 1-3: Pyruvate => Acetyl-CoA. Pyruvate + CoA + NAD+ <=> Acetyl-CoA + CO2 + NADH + H+ (R00209, EC 1.2.1.104). Catalysed by pyruvate dehydrogenase E1 component subunit alpha: pdhA; pyruvate dehydrogenase E1 component subunit beta: IMZ16_08875; dihydrolipoyl dehydrogenase: lpdA; pyruvate dehydrogenase E2 component (dihydrolipoyllysine-residue acetyltransferase): IMZ16_00790.
Step 4: Enzyme N6-(dihydrolipoyl)lysine <=> Enzyme N6-(lipoyl)lysine. Reaction R07618 (lpdA), as in step 3 of reaction sequence 1.

## Further reactions
Oxaloacetate => Phosphoenolpyruvate. ATP + Oxaloacetate <=> ADP + Phosphoenolpyruvate + CO2 (R00341, EC 4.1.1.49). Catalysed by phosphoenolpyruvate carboxykinase (ATP): pckA (IMZ16_07630).

Name of this pathway: Citrate cycle (TCA cycle) - Cruoricaptor ignavus
KEGG pathway civ00020
Class: Metabolism > Carbohydrate metabolism

## Modules complete in this genome
Citrate cycle, first carbon oxidation, oxaloacetate => 2-oxoglutarate (M00010)
Citrate cycle, second carbon oxidation, 2-oxoglutarate => oxaloacetate (M00011)
Gluconeogenesis, oxaloacetate => fructose-6P (M00003)
Pyruvate oxidation, pyruvate => acetyl-CoA (M00307)
